Pathway: Influenza A - Cygnus atratus (black swan)
KEGG pathway cata05164
Organism: Cygnus atratus (black swan) (Eukaryotes > Animals > Birds > Anseriformes)
The steps and any description are KEGG's general ones. This genome's genes are matched to them by orthology.
Class: Human Diseases > Infectious disease: viral

Interactions and regulation (reference wiring, genes placed by orthology)
  TRIM25/RNF135 activates RIGI by ubiquitination.
  RIGI activates MAVS.
  MAVS indirectly activates CHUK/IKBKB.
  MAVS activates TRAF3.
  CHUK/IKBKB phosphorylates NFKBIB/NFKBIA.
  NFKBIB/NFKBIA dissociates from NFKB1.
  NFKB1 induces expression of 118261248 [IL1B], IL6, IL12A/IL12B/118260615 [IL12B], 118254222 [CCL5], 118253811 [IFNA] and 118257698 [IFNB] group (118257698 [IFNB], 118257699 [IFNB], 118257700 [IFNB], 118257701 [IFNB], 118257702 [IFNB], 118257703 [IFNB], 118257704 [IFNB], 126913675 [IFNB], 126913676 [IFNB]).
  TRAF3 activates the complex of TBK1 + IKBKE.
  DNAJC3 inhibits EIF2AK2.
  EIF2AK2 phosphorylates EIF2S1.
  TLR4 activates TICAM1.
  TICAM1 indirectly activates CHUK/IKBKB.
  TLR7 activates MYD88.
  MYD88 activates IRAK4.
  IRAK4 activates CHUK/IKBKB and CHUK.
  CHUK is linked to IRF7 (relation type not given).
  IRF7 induces expression of 118253811 [IFNA] and 118257698 [IFNB] group.
  TLR3 activates TICAM1.
  IFIH1 activates MAVS.
  CALCOCO2 inhibits TBK1.
  118253811 [IFNA] activates IFNAR1/IFNAR2.
  IFNAR1/IFNAR2 binds JAK1.
  JAK1 activates STAT1/STAT2 by phosphorylation.
  118257698 [IFNB] group activates IFNAR1/IFNAR2.
  IFNG activates IFNGR1/IFNGR2.
  IFNGR1/IFNGR2 binds JAK1/JAK2.
  JAK1/JAK2 activates STAT1 by phosphorylation.
  SOCS3 inhibits STAT1/STAT2.
  TNFSF10 activates 118255990 [TNFRSF10A_B].
  118255990 [TNFRSF10A_B] activates the complex of FADD + TRADD.
  The complex of FADD + TRADD activates CASP8/118243190 [CASP8].
  CASP8/118243190 [CASP8] activates BID and CASP3.
  BID activates BAK1.
  BAK1 activates 118258303 [CYC].
  118258303 [CYC] activates CASP9.
  CASP9 activates CASP3.
  118254061 [CASP1] indirectly activates 118261248 [IL1B] and IL18.
  PIK3R3 group (PIK3R3, PIK3R1, PIK3R2, PIK3CB, PIK3CA, PIK3CD) activates Phosphatidylinositol-3,4,5-trisphosphate.
  Phosphatidylinositol-3,4,5-trisphosphate activates AKT1/AKT3/AKT2.
  CIITA induces expression of 118260273 [MHC2] group (118260273 [MHC2], 118260274 [MHC2], 118261529 [MHC2], 118261531 [MHC2], 118261532 [MHC2]).
  FASLG activates FAS.
  FAS activates the complex of FADD + TRADD.
  RSAD2 inhibits FDPS.
  APAF1 activates CASP9.
  PRKCA indirectly activates RAF1.
  RAF1 activates MAP2K1/MAP2K2 by phosphorylation.
  MAP2K1/MAP2K2 activates MAPK1 by phosphorylation.

Genes
  FDPS (118258579): farnesyl pyrophosphate synthase [K00787; EC 2.5.1.1, 2.5.1.10]
  PIK3CB (118247018): phosphatidylinositol 4,5-bisphosphate 3-kinase catalytic subunit beta isoform [K00922; EC 2.7.1.153]
  PIK3CA (118253156): phosphatidylinositol 4,5-bisphosphate 3-kinase catalytic subunit alpha isoform [K00922; EC 2.7.1.153]
  PIK3CD (118253338): phosphatidylinositol 4,5-bisphosphate 3-kinase catalytic subunit delta isoform [K00922; EC 2.7.1.153]
  RNASEL (118243274): ribonuclease L [K01165]
  118247548: trypsin II-P29 [K01312; EC 3.4.21.4]
  118247549: trypsin I-P1 [K01312; EC 3.4.21.4]
  118247550: trypsin II-P29 [K01312; EC 3.4.21.4]
  118261428: trypsin-like [K01312; EC 3.4.21.4]
  118261435: kallikrein-13-like [K01312; EC 3.4.21.4]
  118244074: plasminogen-like [K01315; EC 3.4.21.7]
  PLG (118244075): plasminogen [K01315; EC 3.4.21.7]
  118254061: caspase-1-like isoform X1 [K01370; EC 3.4.22.36]
  APAF1 (118250544): apoptotic protease-activating factor [K02084]
  CDK6 (118247522): cyclin-dependent kinase 6 [K02091; EC 2.7.11.22]
  CASP3 (118253463): caspase-3 [K02187; EC 3.4.22.56]
  FADD (118250793): FAS-associated death domain protein isoform X1 [K02373]
  NFKB1 (118244650): nuclear factor NF-kappa-B p105 subunit isoform X1 [K02580]
  NFKBIB (118261456): LOW QUALITY PROTEIN: NF-kappa-B inhibitor beta [K02581]
  PIK3R3 (118243598): phosphatidylinositol 3-kinase regulatory subunit gamma isoform X1 [K02649]
  PIK3R1 (118251494): phosphatidylinositol 3-kinase regulatory subunit alpha isoform X2 [K02649]
  PIK3R2 (118258749): phosphatidylinositol 3-kinase regulatory subunit beta [K02649]
  PRKCA (118253863): protein kinase C alpha type isoform X1 [K02677; EC 2.7.11.13]
  TNFRSF1A (118245101): tumor necrosis factor receptor superfamily member 1A [K03158]
  TRADD (118246384): tumor necrosis factor receptor type 1-associated DEATH domain protein isoform X1 [K03171]
  TRAF3 (118250240): TNF receptor-associated factor 3 [K03174]
  EIF2S1 (118244801): eukaryotic translation initiation factor 2 subunit 1 [K03237]
  RAF1 (118253692): RAF proto-oncogene serine/threonine-protein kinase isoform X1 [K04366; EC 2.7.11.1]
  MAP2K1 (118252022): dual specificity mitogen-activated protein kinase kinase 1 [K04368; EC 2.7.12.2]
  MAP2K2 (118258785): dual specificity mitogen-activated protein kinase kinase 2 [K04369; EC 2.7.12.2]
  MAPK1 (118252877): mitogen-activated protein kinase 1 [K04371; EC 2.7.11.24]
  FASLG (118243636): tumor necrosis factor ligand superfamily member 6 [K04389]
  FAS (118243457): tumor necrosis factor receptor superfamily member 6 [K04390]
  CASP8 (118243184): caspase-8 [K04398; EC 3.4.22.61]
  118243190: caspase-8-like [K04398; EC 3.4.22.61]
  CASP9 (118253263): caspase-9 [K04399; EC 3.4.22.62]
  JAK2 (118258704): tyrosine-protein kinase JAK2 isoform X1 [K04447; EC 2.7.10.2]
  AKT1 (118250209): RAC-alpha serine/threonine-protein kinase [K04456; EC 2.7.11.1]
  AKT3 (118256722): RAC-gamma serine/threonine-protein kinase isoform X1 [K04456; EC 2.7.11.1]
  AKT2 (118261257): LOW QUALITY PROTEIN: RAC-beta serine/threonine-protein kinase [K04456; EC 2.7.11.1]
  CHUK (118247527): inhibitor of nuclear factor kappa-B kinase subunit alpha [K04467; EC 2.7.11.10]
  CREBBP (118249299): CREB-binding protein isoform X1 [K04498; EC 2.3.1.48]
  EP300 (118250506): histone acetyltransferase p300 [K04498; EC 2.3.1.48]
  118261248: interleukin 1 beta [K04519]
  IFNG (118246753): interferon gamma [K04687]
  SOCS3 (118259262): suppressor of cytokine signaling 3 [K04696]
  TNFSF10 (118253207): tumor necrosis factor ligand superfamily member 10 isoform X1 [K04721]
  118255990: tumor necrosis factor receptor superfamily member 10A-like isoform X1 [K04722]
  BID (118250088): BH3-interacting domain death agonist [K04726]
  MYD88 (118251776): myeloid differentiation primary response protein MyD88 [K04729]
  IRAK4 (118246720): interleukin-1 receptor-associated kinase 4 [K04733; EC 2.7.11.1]
  NFKBIA (118244752): NF-kappa-B inhibitor alpha [K04734]
  IFNAR1 (118247660): interferon alpha/beta receptor 1 isoform X1 [K05130]
  IFNAR2 (118247624): interferon alpha/beta receptor 2 isoform X2 [K05131]
  IFNGR1 (118244196): interferon gamma receptor 1 [K05132]
  IFNGR2 (118247661): interferon gamma receptor 2 [K05133]
  TLR3 (118253475): toll-like receptor 3 [K05401]
  TLR7 (118245755): toll-like receptor 7 [K05404]
  IL6 (118255869): interleukin-6 [K05405]
  IL12A (118258017): interleukin 12A [K05406]
  TBK1 (118246666): serine/threonine-protein kinase TBK1 [K05410; EC 2.7.11.10]
  118253811: interferon kappa-like [K05414]
  118257698: interferon-like [K05415]
  118257699: LOW QUALITY PROTEIN: interferon [K05415]
  118257700: interferon [K05415]
  118257701: LOW QUALITY PROTEIN: interferon [K05415]
  118257702: interferon [K05415]
  118257703: interferon [K05415]
  118257704: interferon-like [K05415]
  126913675: interferon [K05415]
  126913676: interferon [K05415]
  IL12B (118256742): interleukin 12B [K05425]
  118260615: interleukin 12B [K05425]
  IL18 (118252395): interleukin 18 [K05482]
  ACTB (118256416): LOW QUALITY PROTEIN: actin, cytoplasmic 1 [K05692]
  118258163: actin, cytoplasmic type 5 [K05692]
  TICAM1 (118258726): TIR domain-containing adapter molecule 1 [K05842]
  VDAC1 (118254955): voltage-dependent anion-selective channel protein 1 [K05862]
  SLC25A5 (118245267): ADP/ATP translocase 2 [K05863]
  SLC25A6 (118245691): ADP/ATP translocase 3 [K05863]
  SLC25A4 (118253487): ADP/ATP translocase 1 [K05863]
  118260273: HLA class II histocompatibility antigen, DM beta chain [K06752]
  118260274: class II histocompatibility antigen, M alpha chain [K06752]
  118261529: HLA class II histocompatibility antigen, DR alpha chain [K06752]
  118261531: class II histocompatibility antigen, B-L beta chain-like [K06752]
  118261532: LOW QUALITY PROTEIN: class II histocompatibility antigen, B-L beta chain-like [K06752]
  IKBKB (118256066): inhibitor of nuclear factor kappa-B kinase subunit beta isoform X1 [K07209; EC 2.7.11.10]
  IKBKE (118255445): inhibitor of nuclear factor kappa-B kinase subunit epsilon isoform X2 [K07211; EC 2.7.11.10]
  RAB11A (118251938): ras-related protein Rab-11A [K07904]
  118260696: ras-related protein Rab-11A-like [K07904]
  RAB11B (118258977): ras-related protein Rab-11B [K07905]
  CIITA (118249216): MHC class II transactivator [K08060; EC 2.7.11.1]
  118258303: cytochrome c, somatic-like [K08738]
  IRF7 (118250835): interferon regulatory factor 7 [K09447]
  DNAJC3 (118253102): DnaJ homolog subfamily C member 3 [K09523]
  TMPRSS2 (118247795): transmembrane protease serine 2 [K09633; EC 3.4.21.122]
  TMPRSS4 (118252460): transmembrane protease serine 4 [K09635; EC 3.4.21.-]
  PML (118258114): E3 SUMO-protein ligase PML [K10054; EC 2.3.2.-]
  118258158: E3 SUMO-protein ligase PML [K10054; EC 2.3.2.-]
  CCND3 (118255260): G1/S-specific cyclin-D3 isoform X1 [K10152]
  TLR4 (118252184): toll-like receptor 4 [K10160]
  TRIM25 (118253948): E3 ubiquitin/ISG15 ligase TRIM25 isoform X1 [K10652; EC 2.3.2.27]
  RNF135 (118253960): E3 ubiquitin-protein ligase RNF135 [K10652; EC 2.3.2.27]
  JAK1 (118256994): tyrosine-protein kinase JAK1 [K11217; EC 2.7.10.2]
  STAT1 (118261546): signal transducer and activator of transcription 1-alpha/beta isoform X1 [K11220]
  STAT2 (118260153): signal transducer and activator of transcription 2 [K11221]
  118254222: C-C motif chemokine 5 [K12499]
  RIGI (118256226): antiviral innate immune response receptor RIG-I isoform X1 [K12646; EC 5.6.2.6]
  IFIH1 (118260733): interferon-induced helicase C domain-containing protein 1 [K12647; EC 5.6.2.6]
  MAVS (118248489): mitochondrial antiviral-signaling protein [K12648]
  ADAR (118258445): double-stranded RNA-specific adenosine deaminase isoform X1 [K12968; EC 3.5.4.37]
  BAK1 (118259537): bcl-2 homologous antagonist\/killer [K14021]
  NXF1 (118261552): nuclear RNA export factor [K14284]
  NXT2 (118245233): NTF2-related export protein 1/2 [K14285]
  XPO1 (118251180): exportin-1 [K14290]
  NUP98 (118259760): nuclear pore complex protein Nup98-Nup96 isoform X1 [K14297]
  RAE1 (118248776): mRNA export factor RAE1 isoform X1 [K14298]
  PABPN1L (118257850): polyadenylate-binding protein 2 [K14396]
  CPSF4L (118253836): cleavage and polyadenylation specificity factor subunit 4 [K14404]
  CPSF4 (118256499): cleavage and polyadenylation specificity factor subunit 4 [K14404]
  118247687: interferon-induced GTP-binding protein Mx [K14754]
  KPNA5 (118243873): importin subunit alpha-6 [K15042]
  KPNA6 (118255698): importin subunit alpha-7 isoform X1 [K15042]
  KPNA2 (118254023): importin subunit alpha-1 isoform X1 [K15043]
  KPNA7 (118256491): importin subunit alpha-8 [K15043]
  RSAD2 (118246235): radical S-adenosyl methionine domain-containing protein 2 [K15045]
  EIF2AK2 (118256378): interferon-induced, double-stranded RNA-activated protein kinase [K16195; EC 2.7.11.1]
  PRKCB (118256461): protein kinase C beta type isoform X1 [K19662; EC 2.7.11.13]
  CALCOCO2 (118260907): calcium-binding and coiled-coil domain-containing protein 2 [K21348]
  KPNA1 (118259822): importin subunit alpha-5 [K23940]
